# Lipoic acid metabolism - Leeuwenhoekiella palythoae
KEGG pathway lpal00785
Organism: Leeuwenhoekiella palythoae (Prokaryotes > Bacteria > Bacteroidota > Leeuwenhoekiella)
Projected from a reference pathway through KEGG orthologs, so not all of it need apply to this organism.
Only part of this genome's gene assignments is listed here.
Class: Metabolism > Metabolism of cofactors and vitamins

## Pyruvate oxidation, pyruvate => acetyl-CoA (module M00307, complete in this genome)
1. Pyruvate + Thiamin diphosphate => 2-(alpha-Hydroxyethyl)thiamine diphosphate. Pyruvate + Thiamin diphosphate <=> 2-(alpha-Hydroxyethyl)thiamine diphosphate + CO2 (R00014, EC 1.2.4.1). Catalysed by pyruvate dehydrogenase E1 component subunit alpha: pdhA (LDL79_11115); pyruvate dehydrogenase E1 component subunit beta: LDL79_09275.
2. 2-(alpha-Hydroxyethyl)thiamine diphosphate + Enzyme N6-(lipoyl)lysine <=> [Dihydrolipoyllysine-residue acetyltransferase] S-acetyldihydrolipoyllysine + Thiamin diphosphate (R03270, EC 1.2.4.1). Catalysed by pyruvate dehydrogenase E1 component subunit alpha: pdhA; pyruvate dehydrogenase E1 component subunit beta: LDL79_09275.
3. [Dihydrolipoyllysine-residue acetyltransferase] S-acetyldihydrolipoyllysine => Acetyl-CoA + Enzyme N6-(dihydrolipoyl)lysine. Acetyl-CoA + Enzyme N6-(dihydrolipoyl)lysine <=> CoA + [Dihydrolipoyllysine-residue acetyltransferase] S-acetyldihydrolipoyllysine (R02569, EC 2.3.1.12). Catalysed by pyruvate dehydrogenase E2 component (dihydrolipoyllysine-residue acetyltransferase): LDL79_11120.
  Alternative to steps 1-3: Pyruvate => Acetyl-CoA. Pyruvate + CoA + NAD+ <=> Acetyl-CoA + CO2 + NADH + H+ (R00209, EC 1.2.1.104). Catalysed by pyruvate dehydrogenase E1 component subunit alpha: pdhA; pyruvate dehydrogenase E1 component subunit beta: LDL79_09275; dihydrolipoyl dehydrogenase: lpdA (LDL79_00795), lpdA (LDL79_00960), lpdA (LDL79_09825), lpdA (LDL79_11000); pyruvate dehydrogenase E2 component (dihydrolipoyllysine-residue acetyltransferase): LDL79_11120.
4. Enzyme N6-(dihydrolipoyl)lysine <=> Enzyme N6-(lipoyl)lysine. Enzyme N6-(dihydrolipoyl)lysine + NAD+ <=> Enzyme N6-(lipoyl)lysine + NADH + H+ (R07618, EC 1.8.1.4). Catalysed by dihydrolipoyl dehydrogenase: lpdA.

## Lipoic acid biosynthesis, plants and bacteria, octanoyl-ACP => dihydrolipoyl-E2/H (module M00881, complete in this genome)
1. Octanoyl-[acp] => [Lipoyl-carrier protein E2]-N6-octanoyl-L-lysine. Octanoyl-[acp] + Lipoyl-carrier protein E2 <=> [Lipoyl-carrier protein E2]-N6-octanoyl-L-lysine + Acyl-carrier protein (R12427, EC 2.3.1.181). Catalysed by lipoyl(octanoyl) transferase: lipB (LDL79_10485).
2. [Lipoyl-carrier protein E2]-N6-octanoyl-L-lysine => Enzyme N6-(dihydrolipoyl)lysine. [Lipoyl-carrier protein E2]-N6-octanoyl-L-lysine + [Fe-S] cluster scaffold protein carrying a [4Fe-4S]2+ cluster + 2 S-Adenosyl-L-methionine + 2 Reduced [2Fe-2S] ferredoxin + 8 H+ <=> Enzyme N6-(dihydrolipoyl)lysine + [Fe-S] cluster scaffold protein + 2 Hydrogen sulfide + 4 Fe2+ + 2 L-Methionine + 2 5'-Deoxyadenosine + 2 Oxidized [2Fe-2S] ferredoxin (R12423, EC 2.8.1.8). Catalysed by lipoyl synthase: lipA (LDL79_03835).
3. From the substrate of step 1: Octanoyl-[acp] => [Glycine cleavage system H]-N6-octanoyl-L-lysine. Octanoyl-[acp] + Glycine cleavage system H <=> [Glycine cleavage system H]-N6-octanoyl-L-lysine + Acyl-carrier protein (R12428, EC 2.3.1.181). Catalysed by lipoyl(octanoyl) transferase: lipB.
4. [Glycine cleavage system H]-N6-octanoyl-L-lysine => Dihydrolipoylprotein. [Glycine cleavage system H]-N6-octanoyl-L-lysine + [Fe-S] cluster scaffold protein carrying a [4Fe-4S]2+ cluster + 2 S-Adenosyl-L-methionine + 2 Reduced [2Fe-2S] ferredoxin + 8 H+ <=> Dihydrolipoylprotein + [Fe-S] cluster scaffold protein + 2 Hydrogen sulfide + 4 Fe2+ + 2 L-Methionine + 2 5'-Deoxyadenosine + 2 Oxidized [2Fe-2S] ferredoxin (R12424, EC 2.8.1.8). Catalysed by lipoyl synthase: lipA.

## Glycine cleavage system (module M00621, complete in this genome)
1. Glycine + Lipoylprotein <=> [Protein]-S8-aminomethyldihydrolipoyllysine + CO2 (R03425, EC 1.4.4.2). Catalysed by glycine cleavage system P protein (glycine dehydrogenase): gcvP (LDL79_11185).
2. [Protein]-S8-aminomethyldihydrolipoyllysine + Tetrahydrofolate <=> Dihydrolipoylprotein + 5,10-Methylenetetrahydrofolate + Ammonia (R04125, EC 2.1.2.10). Catalysed by glycine cleavage system T protein (aminomethyltransferase): gcvT (LDL79_14275).
3. Dihydrolipoylprotein <=> Lipoylprotein. Dihydrolipoylprotein + NAD+ <=> Lipoylprotein + NADH + H+ (R03815, EC 1.8.1.4). Catalysed by dihydrolipoyl dehydrogenase: lpdA.
4. From the substrate of step 2: Glycine + Tetrahydrofolate => Ammonia + 5,10-Methylenetetrahydrofolate. Glycine + Tetrahydrofolate + NAD+ <=> 5,10-Methylenetetrahydrofolate + Ammonia + CO2 + NADH + H+ (R01221, EC 1.4.1.27). Catalysed by glycine cleavage system P protein (glycine dehydrogenase): gcvP; dihydrolipoyl dehydrogenase: lpdA; glycine cleavage system T protein (aminomethyltransferase): gcvT; glycine cleavage system H protein: gcvH (LDL79_05300).

## Further reactions
  2-Oxoglutarate + Thiamin diphosphate => 3-Carboxy-1-hydroxypropyl-ThPP. 2-Oxoglutarate + Thiamin diphosphate <=> 3-Carboxy-1-hydroxypropyl-ThPP + CO2 (R00621, EC 1.2.4.2). Catalysed by 2-oxoglutarate dehydrogenase E1 component: LDL79_05610.
  3-Carboxy-1-hydroxypropyl-ThPP + Enzyme N6-(lipoyl)lysine <=> [Dihydrolipoyllysine-residue succinyltransferase] S-succinyldihydrolipoyllysine + Thiamin diphosphate (R03316, EC 1.2.4.2). Catalysed by 2-oxoglutarate dehydrogenase E1 component: LDL79_05610.
  Links Thiamin diphosphate + 3-Methyl-2-oxobutanoic acid and 2-Methyl-1-hydroxypropyl-ThPP. 3-Methyl-2-oxobutanoic acid + Thiamin diphosphate <=> 2-Methyl-1-hydroxypropyl-ThPP + CO2 (R07599, EC 1.2.4.4). Catalysed by 2-oxoisovalerate dehydrogenase E1 component: LDL79_01625.
  Links 2-Methyl-1-hydroxypropyl-ThPP + Enzyme N6-(lipoyl)lysine and Thiamin diphosphate + [Dihydrolipoyllysine-residue (2-methylpropanoyl)transferase] S-(2-methylpropanoyl)dihydrolipoyllysine. 2-Methyl-1-hydroxypropyl-ThPP + Enzyme N6-(lipoyl)lysine <=> [Dihydrolipoyllysine-residue (2-methylpropanoyl)transferase] S-(2-methylpropanoyl)dihydrolipoyllysine + Thiamin diphosphate (R07600, EC 1.2.4.4). Catalysed by 2-oxoisovalerate dehydrogenase E1 component: LDL79_01625.
  Links Thiamin diphosphate + 4-Methyl-2-oxopentanoate and 3-Methyl-1-hydroxybutyl-ThPP. 4-Methyl-2-oxopentanoate + Thiamin diphosphate <=> 3-Methyl-1-hydroxybutyl-ThPP + CO2 (R07601, EC 1.2.4.4). Catalysed by 2-oxoisovalerate dehydrogenase E1 component: LDL79_01625.
  Links 3-Methyl-1-hydroxybutyl-ThPP + Enzyme N6-(lipoyl)lysine and Thiamin diphosphate + [Dihydrolipoyllysine-residue (2-methylpropanoyl)transferase] S-(3-methylbutanoyl)dihydrolipoyllysine. 3-Methyl-1-hydroxybutyl-ThPP + Enzyme N6-(lipoyl)lysine <=> [Dihydrolipoyllysine-residue (2-methylpropanoyl)transferase] S-(3-methylbutanoyl)dihydrolipoyllysine + Thiamin diphosphate (R07602, EC 1.2.4.4). Catalysed by 2-oxoisovalerate dehydrogenase E1 component: LDL79_01625.
  Links Thiamin diphosphate + (S)-3-Methyl-2-oxopentanoic acid and 2-Methyl-1-hydroxybutyl-ThPP. (S)-3-Methyl-2-oxopentanoic acid + Thiamin diphosphate <=> 2-Methyl-1-hydroxybutyl-ThPP + CO2 (R07603, EC 1.2.4.4). Catalysed by 2-oxoisovalerate dehydrogenase E1 component: LDL79_01625.
  Links 2-Methyl-1-hydroxybutyl-ThPP + Enzyme N6-(lipoyl)lysine and Thiamin diphosphate + [Dihydrolipoyllysine-residue (2-methylpropanoyl)transferase] S-(2-methylbutanoyl)dihydrolipoyllysine. 2-Methyl-1-hydroxybutyl-ThPP + Enzyme N6-(lipoyl)lysine <=> [Dihydrolipoyllysine-residue (2-methylpropanoyl)transferase] S-(2-methylbutanoyl)dihydrolipoyllysine + Thiamin diphosphate (R07604, EC 1.2.4.4). Catalysed by 2-oxoisovalerate dehydrogenase E1 component: LDL79_01625.
  [Dihydrolipoyllysine-residue succinyltransferase] S-glutaryldihydrolipoyllysine => Enzyme N6-(dihydrolipoyl)lysine + Glutaryl-CoA. Glutaryl-CoA + Enzyme N6-(dihydrolipoyl)lysine <=> CoA + [Dihydrolipoyllysine-residue succinyltransferase] S-glutaryldihydrolipoyllysine (R02571, EC 2.3.1.61). Catalysed by 2-oxoglutarate dehydrogenase E2 component (dihydrolipoamide succinyltransferase): odhB (LDL79_05605), LDL79_13765.
  [Dihydrolipoyllysine-residue succinyltransferase] S-succinyldihydrolipoyllysine => Succinyl-CoA + Enzyme N6-(dihydrolipoyl)lysine. Succinyl-CoA + Enzyme N6-(dihydrolipoyl)lysine <=> CoA + [Dihydrolipoyllysine-residue succinyltransferase] S-succinyldihydrolipoyllysine (R02570, EC 2.3.1.61). Catalysed by 2-oxoglutarate dehydrogenase E2 component (dihydrolipoamide succinyltransferase): odhB, LDL79_13765.

## Modules complete in this genome
  Glycine cleavage system (M00621)
  Pyruvate oxidation, pyruvate => acetyl-CoA (M00307)
  Lipoic acid biosynthesis, plants and bacteria, octanoyl-ACP => dihydrolipoyl-E2/H (M00881)
